Organism: Trifolium pratense
Source: MapMan bin assignment (PLAZA 5.0)

Non-photorespiratory (6):
TPR.G38707, TPR.G12221, TPR.G13871, TPR.G28540, TPR.G18309, TPR.G25131

Cysteine (7):
TPR.G38055 TPR.G11153 TPR.G1097 TPR.G23552 TPR.G5546 TPR.G8597 TPR.G25139

Glycine (3):
TPR.G2077, TPR.G25378, TPR.G32959

MapMan bin: Amino acid metabolism > biosynthesis > serine family
Identifier: 4.1.4
Parent bin: Amino acid metabolism > biosynthesis
Child terms with annotated genes: Amino acid metabolism > biosynthesis > serine family > non-photorespiratory serine (6); Amino acid metabolism > biosynthesis > serine family > cysteine (7); Amino acid metabolism > biosynthesis > serine family > glycine (3)
